Organism: Lactuca sativa
Source: MapMan bin assignment (PLAZA 5.0)

Methyltransferase (1):
Lsat_1_v5_gn_4_78581

MapMan bin: Protein homeostasis > protein repair
Identifier: 19.5
Parent bin: Protein homeostasis
Child terms with annotated genes: Protein homeostasis > protein repair > protein-L-isoaspartate methyltransferase (1)
